Pyrimidine salvage in Streptococcus mutans GS-5

Genome GCF_000271865.1 (Bacilli); 9 of 11 orthologous groups present.

- Cdd, Cytidine deaminase (COG0295; EC 3.5.4.5): SMUGS5_RS05025 (WP_002264513.1, 128 aa)
  (1) cytidine + H2O + H(+) = uridine + NH4(+). (2) 2'-deoxycytidine + H2O + H(+) = 2'-deoxyuridine + NH4(+)
- Upp, Uracil phosphoribosyltransferase (COG0035; EC 2.4.2.9): SMUGS5_RS07545 (WP_002262598.1, 209 aa)
  UMP + diphosphate = 5-phospho-alpha-D-ribose 1-diphosphate + uracil
- PyrR, Uracil phosphoribosyltransferase (COG2065; EC 2.4.2.9): SMUGS5_RS03875 (WP_002262005.1, 176 aa)
  UMP + diphosphate = 5-phospho-alpha-D-ribose 1-diphosphate + uracil
- Udk, Uridine kinase (COG0572; EC 2.7.1.48): SMUGS5_RS06210 (WP_002279578.1, 209 aa)
  (1) uridine + ATP = UMP + ADP + H(+). (2) cytidine + ATP = CMP + ADP + H(+)
- DeoA, Thymidine phosphorylase (COG0213; EC 2.4.2.4): SMUGS5_RS05035 (WP_002281782.1, 425 aa)
  thymidine + phosphate = 2-deoxy-alpha-D-ribose 1-phosphate + thymine
- NrdB, Ribonucleotide reductase beta subunit (COG0208; EC 1.17.4.1): SMUGS5_RS03025 (WP_002272047.1, 319 aa)
  a 2'-deoxyribonucleoside 5'-diphosphate + [thioredoxin]-disulfide + H2O = a ribonucleoside 5'-diphosphate + [thioredoxin]-dithiol
- NrdA, Ribonucleotide reductase alpha subunit (COG0209; EC 1.17.4.1): SMUGS5_RS03030 (WP_002272046.1, 719 aa)
  a 2'-deoxyribonucleoside 5'-diphosphate + [thioredoxin]-disulfide + H2O = a ribonucleoside 5'-diphosphate + [thioredoxin]-dithiol
- Tdk, Thymidine kinase (COG1435; EC 2.7.1.21): SMUGS5_RS04860 (WP_014834974.1, 191 aa)
  thymidine + ATP = dTMP + ADP + H(+)
- Udp, Uridine phosphorylase (COG2820; EC 2.4.2.3): SMUGS5_RS09630 (WP_002263785.1, 253 aa)
  uridine + phosphate = alpha-D-ribose 1-phosphate + uracil
Not found in this genome: SsnA (COG0402), URH1 (COG1957)
